IMP biosynthesis via salvage pathway in Berryella intestinalis

Class: Purine metabolism. Proteins placed by automatic annotation (unreviewed entries).

Sub-pathway: IMP from hypoxanthine
Step 1 of 1: hypoxanthine phosphoribosyltransferase (EC 2.4.2.8). Genes: JI75_06785 (A0A0A8BB44)
  GMP + diphosphate = guanine + 5-phospho-alpha-D-ribose 1-diphosphate [RHEA:25424]
  IMP + diphosphate = hypoxanthine + 5-phospho-alpha-D-ribose 1-diphosphate [RHEA:17973]
